Fatty acid metabolism

Organism: Gallus gallus
Source: Reactome R-GGA-8978868; GO: fatty acid metabolic process (GO:0006631)

Inferred computationally, by protein orthology, from the curated human pathway; names of forms and residue numbers follow that pathway's proteins.

Part of: Metabolism of lipids
Child pathways:
- alpha-linolenic (omega3) and linoleic (omega6) acid metabolism
- Arachidonate metabolism
- Peroxisomal lipid metabolism
- Carnitine shuttle
- Fatty acyl-CoA biosynthesis
- Mitochondrial Fatty Acid Beta-Oxidation

Participating genes (sub-pathways included) (127): ABCC1, ACAA1, ACAA2, ACACA, ACAD11, ACADL, ACBD4, ACBD5, ACBD6, ACBD7, ACLY, ACOT11, ACOT12, ACOT13, ACOT2, ACOT7, ACOT8, ACOT9, ACOX1, ACOX2, ACOX3, ACSBG1, ACSF2, ACSL1, ACSL3, ACSL4, ACSL5, ACSL6, ALDH3A2, ALOX15B, ALOX5, ALOX5AP, AMACR, AWAT1, CBR3, CBR4, CPT1A, CPT2, CRAT, CROT, CYP1B1, CYP2J23, CYP2U1, CYP4A22, CYP4F11, DBI, DECR1, DECR2, DPEP1, DPEP2, ECHS1, ECI1, ECI2, EHHADH, ELOVL1, ELOVL2, ELOVL3, ELOVL5, ELOVL7, EPHX2, FAAH2, FADS1, FADS2, FASN, GGT2, GGT5, GPX1, GPX2, GPX4, HACD1, HACD2, HACD3, HACD4, HACL1, HADH, HADHA, HADHB, HAO2, HPGDS, HSD17B12, HSD17B3, HSD17B4, LOC107050163, LOC121106957, LOC121108947, LTA4H, LTC4S, MAPKAPK2, MCAT, MCEE, MECR, MID1IP1, MLYCD, MMAA, MORC1, MUT, NDUFAB1, NUDT19, PCCA, PCCB, PCTP, PECR, PHYH, PLA2G4A, PON1, PPARD, PPT1, PTGDS, PTGES, PTGES2, PTGES3, PTGS1, PTGS2, RCJMB04_7j20, RPP14, RXRA, SCD, SCD5, SCP2, SLC22A5, SLC25A17, SLC25A20, SLC27A2, TBXAS1, TECRL, THEM4, THRSPB